MapMan bin: Multi-process regulation > G-protein-dependent signalling > heterotrimeric G-protein complex > canonical component alpha (GPA)
Species: Musa acuminata
Database: MapMan bin assignment (PLAZA 5.0)
Identifier: 27.9.2.1
Parent bin: Multi-process regulation > G-protein-dependent signalling > heterotrimeric G-protein complex

Genes assigned to this bin (1):
- Ma09_g28190
